Enzyme: Mlst8
Organism: Rattus norvegicus (translated from human by orthology)
Modification: phosphorylation

Substrates and sites (the sources may list a subunit or partner of the modifying enzyme):
1. Akt1: Thr450 [HPRD, PhosphoSite, SIGNOR, phosphoELM; PMID 18566586]; Ser473 [REACH, SIGNOR, Sparser; PMID 15718470, 19844585, 21157483, 21592956, 22272775, 31931659, 33633735]
2. D4ADU2: Ser26 [PhosphoSite, REACH, SIGNOR, Sparser; PMID 33401748, 28648777]
3. Eef2k: Ser70 [SIGNOR; PMID 35513296]; Ser73 [HPRD, PhosphoSite, SIGNOR, phosphoELM; PMID 35513296]
4. Eif4ebp1: Thr35 [SIGNOR; PMID 9465032]; Thr36 [SIGNOR; PMID 12747827, 23486913]; Thr44 [SIGNOR; PMID 9465032]; Thr45 [REACH, SIGNOR; PMID 26608079, 28374905, 12747827, 23486913]; Ser64 [SIGNOR; PMID 12747827, 23486913]; Thr69 [REACH, SIGNOR; PMID 29611762, 10942774, 12747827, 23486913]
5. Iscu: Ser14 [SIGNOR; PMID 23508953]
6. Maf1: Ser68 [SIGNOR; PMID 20516213]; Ser75 [SIGNOR; PMID 20516213]
7. Prkce: Thr710 [PhosphoSite, SIGNOR; PMID 21806543]
8. Rps6kb1: Thr389 [REACH, SIGNOR; PMID 28249155, 10567431, 10579915, 15809305, 17510057]; Thr390 [SIGNOR; PMID 11914378]; Thr412 [REACH, SIGNOR; PMID 28249155, 10567431, 10579915, 15809305, 17510057]
9. Sgk1: Ser421 [SIGNOR; PMID 18925875, 18570873]
10. Tfeb: Ser201 [SIGNOR; PMID 22343943]